S-adenosylmethioninamine biosynthesis in Ornithorhynchus anatinus

Class: Amine and polyamine biosynthesis. Proteins placed by automatic annotation (unreviewed entries).

Sub-pathway: S-adenosylmethioninamine from S-adenosyl-L-methionine
Step 1 of 1: adenosylmethionine decarboxylase (EC 4.1.1.50). Genes: AMD1 (F6XB62)
  S-adenosyl-L-methionine + H(+) = S-adenosyl 3-(methylsulfanyl)propylamine + CO2 [RHEA:15981]
